Pathway: Cyanoamino acid metabolism - Candidatus Ponderosibacter sp. Uisw_141_02
KEGG pathway pond00460
Organism: Candidatus Ponderosibacter sp. Uisw_141_02 (Prokaryotes > Bacteria > Alphaproteobacteria > Ponderosibacter)
Derived from the reference map by orthology, which does not show that the pathway is active here.
Only part of this genome's gene assignments is listed here.
Class: Metabolism > Metabolism of other amino acids

[Reactions]
  3-Cyano-L-alanine => gamma-Glutamyl-beta-cyanoalanine. 3-Cyano-L-alanine + L-Glutamate <=> gamma-Glutamyl-beta-cyanoalanine + H2O (R03970, EC 2.3.2.2). Catalysed by gamma-glutamyltranspeptidase / glutathione hydrolase: ggt (ABXT40_10300), ggt (ABXT40_11255).
  3-Aminopropiononitrile => gamma-Glutamyl-beta-aminopropiononitrile. 3-Aminopropiononitrile + L-Glutamate <=> gamma-Glutamyl-beta-aminopropiononitrile + H2O (R03971, EC 2.3.2.2). Catalysed by gamma-glutamyltranspeptidase / glutathione hydrolase: ggt.
  Glycine <=> L-Serine. 5,10-Methylenetetrahydrofolate + Glycine + H2O <=> Tetrahydrofolate + L-Serine (R00945, EC 2.1.2.1). Catalysed by glycine hydroxymethyltransferase: glyA (ABXT40_04645).
